# Glycerophospholipid metabolism - Faecalibaculum rodentium
KEGG pathway fro00564
Organism: Faecalibaculum rodentium (Prokaryotes > Bacteria > other Bacillota > Faecalibaculum)
The steps and any description are KEGG's general ones. This genome's genes are matched to them by orthology.
Class: Metabolism > Lipid metabolism

## Reactions
- Phosphatidate => CDP-diacylglycerol. CTP + Phosphatidate <=> Diphosphate + CDP-diacylglycerol (R01799, EC 2.7.7.41). Catalysed by phosphatidate cytidylyltransferase: AALO17_09820.
- 1,2-Diacyl-sn-glycerol => Phosphatidate. ATP + 1,2-Diacyl-sn-glycerol <=> ADP + Phosphatidate (R02240, EC 2.7.1.107). Catalysed by diacylglycerol kinase (ATP): AALO17_25130.
- sn-Glycero-3-phosphocholine => sn-Glycerol 3-phosphate + Choline. sn-Glycero-3-phosphocholine + H2O <=> Choline + sn-Glycerol 3-phosphate (R01030, EC 3.1.4.46). Catalysed by glycerophosphoryl diester phosphodiesterase: AALO17_25690, AALO17_27800.
- sn-Glycerol 3-phosphate <=> Glycerone phosphate. sn-Glycerol 3-phosphate + NAD+ <=> Glycerone phosphate + NADH + H+ (R00842, EC 1.1.1.94). Catalysed by glycerol-3-phosphate dehydrogenase (NAD(P)+): AALO17_12760.
- sn-Glycerol 3-phosphate <=> Glycerone phosphate. sn-Glycerol 3-phosphate + NADP+ <=> Glycerone phosphate + NADPH + H+ (R00844, EC 1.1.1.94). Catalysed by glycerol-3-phosphate dehydrogenase (NAD(P)+): AALO17_12760.
- sn-Glycerol 3-phosphate <=> Glycerone phosphate. sn-Glycerol 3-phosphate + FAD <=> Glycerone phosphate + FADH2 (R00848, EC 1.1.5.3). Catalysed by glycerol-3-phosphate dehydrogenase: AALO17_05510.
- sn-Glycerol 3-phosphate => CDP-glycerol. CTP + sn-Glycerol 3-phosphate <=> Diphosphate + CDP-glycerol (R00856, EC 2.7.7.39). Catalysed by glycerol-3-phosphate cytidylyltransferase: AALO17_27790.
- sn-Glycerol 3-phosphate => 1-Acyl-sn-glycerol 3-phosphate. Acyl phosphate + sn-Glycerol 3-phosphate <=> 1-Acyl-sn-glycerol 3-phosphate + Orthophosphate (R12241, EC 2.3.1.275). Catalysed by acyl phosphate:glycerol-3-phosphate acyltransferase: AALO17_03660, AALO17_06090, AALO17_10390.
- sn-Glycero-3-phosphoethanolamine => Ethanolamine + sn-Glycerol 3-phosphate. sn-Glycero-3-phosphoethanolamine + H2O <=> Ethanolamine + sn-Glycerol 3-phosphate (R01470, EC 3.1.4.46). Catalysed by glycerophosphoryl diester phosphodiesterase: AALO17_25690, AALO17_27800.
- CDP-diacylglycerol => Phosphatidylglycerophosphate. CDP-diacylglycerol + sn-Glycerol 3-phosphate <=> CMP + Phosphatidylglycerophosphate (R01801, EC 2.7.8.5). Catalysed by CDP-diacylglycerol---glycerol-3-phosphate 3-phosphatidyltransferase: AALO17_18880.
- CDP-diacylglycerol + Phosphatidylglycerol => Cardiolipin. Phosphatidylglycerol + CDP-diacylglycerol <=> Cardiolipin + CMP (R02030, EC 2.7.8.41). Catalysed by cardiolipin synthase (CMP-forming): AALO17_00500.
- Phosphatidylglycerol => Cardiolipin. 2 Phosphatidylglycerol <=> Cardiolipin + Glycerol (R07390, EC 2.7.8.-). Catalysed by cardiolipin synthase A/B: AALO17_08390.
